Organism: Mumia zhuanghuii. Proteins placed by automatic annotation (unreviewed entries).

Sub-pathway: UDP-alpha-D-glucuronate from UDP-alpha-D-glucose
Step 1 of 1: UDP-glucose 6-dehydrogenase (EC 1.1.1.22). Genes: FHE65_17085 (A0A5C4MGM0), FHE65_13035 (A0A5C4MQK2), FE697_005650 (A0A5Q6S4N2)
  UDP-alpha-D-glucose + 2 NAD(+) + H2O = UDP-alpha-D-glucuronate + 2 NADH + 3 H(+) [RHEA:23596]

Pathway: UDP-alpha-D-glucuronate biosynthesis (nucleotide-sugar biosynthesis) in Mumia zhuanghuii.
